Organism: Rattus norvegicus (translated from human by orthology)
Evidence: text mining, prediction, high-throughput screens or automatic expansion of pathway diagrams; not curated as such by hand

Text-mined or predicted regulation:
Transcription factors without a cited paper, each regulates transcription of [this gene product]: A0A8I5ZMQ8, E2f4, Egr1, Esr1, Ets1, Fos, Gata2, Hnf4a, Mitf, Tfap2c [PAZAR, DoRothEA confidence D]; A6HTZ6 [ENCODE-proximal]; A6JL80, Bach2 [ReMap, DoRothEA confidence D]; Foxa1 [ENCODE-proximal, PAZAR, DoRothEA confidence D]

Target: A6IZF5
Identifier: A6IZF5